Organism: Oryza sativa Japonica Group
Source: MapMan bin assignment (MapMan store resource 541)

Genes assigned to this bin (2):
- LOC4340373 (anthocyanidin 3-O-glucosyltransferase)
- LOC4342400 (anthocyanidin 3-O-glucosyltransferase)

MapMan bin: Secondary metabolism > phenolics > flavonoid biosynthesis > flavonol glycosides > flavonol-3-O-rhamnosyltransferase
Identifier: 9.2.2.7.2
Parent bin: Secondary metabolism > phenolics > flavonoid biosynthesis > flavonol glycosides
